MapMan bin: Coenzyme metabolism > prenylquinone biosynthesis > plastoquinone biosynthesis > homogentisate solanesyltransferase (HST)
Species: Triticum aestivum
Database: MapMan bin assignment (PLAZA 5.0)
Identifier: 7.8.4.1
Parent bin: Coenzyme metabolism > prenylquinone biosynthesis > plastoquinone biosynthesis

Genes assigned to this bin (3):
- LOC123182829 (probable homogentisate phytyltransferase 2, chloroplastic)
- LOC123142883 (probable homogentisate phytyltransferase 2, chloroplastic)
- LOC123065273 (probable homogentisate phytyltransferase 2, chloroplastic)
